Regulon: MDP0000149339 targets
Species: Malus domestica
Database: PlantRegMap
Method: promoter scan with the factor's binding motif, no further support

Genes with the motif in their promoter (486):
MDP0000029382 MDP0000050082 MDP0000069807 MDP0000086382 MDP0000095410 MDP0000119991 MDP0000120214 MDP0000120395 MDP0000120500 MDP0000120898 MDP0000121005 MDP0000121035 MDP0000121919 MDP0000122376 MDP0000122493 MDP0000122747 MDP0000123181 MDP0000123467 MDP0000123472 MDP0000124388 MDP0000124606 MDP0000124616 MDP0000126070 MDP0000127462 MDP0000127976
MDP0000128008 MDP0000128136 MDP0000129902 MDP0000130014 MDP0000130183 MDP0000130208 MDP0000130630 MDP0000130679 MDP0000130897 MDP0000131155 MDP0000131330 MDP0000132329 MDP0000133055 MDP0000133162 MDP0000134105 MDP0000134389 MDP0000134669 MDP0000135926 MDP0000136717 MDP0000136801 MDP0000136959 MDP0000138307 MDP0000138594 MDP0000138600 MDP0000138908
MDP0000139221 MDP0000139345 MDP0000139608 MDP0000139791 MDP0000139946 MDP0000141115 MDP0000141116 MDP0000141160 MDP0000141908 MDP0000142530 MDP0000145885 MDP0000146478 MDP0000147523 MDP0000147814 MDP0000148340 MDP0000148532 MDP0000149078 MDP0000150489 MDP0000151096 MDP0000151119 MDP0000151679 MDP0000154693 MDP0000154911 MDP0000154937 MDP0000156763
MDP0000158020 MDP0000158529 MDP0000158766 MDP0000158908 MDP0000158957 MDP0000159156 MDP0000159401 MDP0000159547 MDP0000159765 MDP0000160876 MDP0000161288 MDP0000162339 MDP0000162514 MDP0000162652 MDP0000162939 MDP0000163853 MDP0000164564 MDP0000165052 MDP0000166304 MDP0000166808 MDP0000166828 MDP0000167308 MDP0000169241 MDP0000170851 MDP0000171398
MDP0000173569 MDP0000173822 MDP0000175246 MDP0000175962 MDP0000176510 MDP0000177793 MDP0000178640 MDP0000179895 MDP0000180773 MDP0000181024 MDP0000181160 MDP0000181264 MDP0000181488 MDP0000184469 MDP0000184508 MDP0000184525 MDP0000184646 MDP0000184892 MDP0000184998 MDP0000185520 MDP0000186231 MDP0000186271 MDP0000186315 MDP0000186579 MDP0000186602
MDP0000188426 MDP0000188440 MDP0000188674 MDP0000188750 MDP0000189647 MDP0000190316 MDP0000190479 MDP0000191503 MDP0000191867 MDP0000193777 MDP0000193853 MDP0000195256 MDP0000195978 MDP0000197013 MDP0000197449 MDP0000198534 MDP0000199084 MDP0000199921 MDP0000200809 MDP0000200874 MDP0000202127 MDP0000203097 MDP0000203957 MDP0000204620 MDP0000205544
MDP0000207465 MDP0000207520 MDP0000209028 MDP0000210170 MDP0000210561 MDP0000210640 MDP0000212585 MDP0000212875 MDP0000212876 MDP0000213002 MDP0000213341 MDP0000213531 MDP0000213552 MDP0000214338 MDP0000214920 MDP0000215237 MDP0000215587 MDP0000216339 MDP0000216376 MDP0000216537 MDP0000216549 MDP0000216857 MDP0000216937 MDP0000216963 MDP0000217291
MDP0000217355 MDP0000217819 MDP0000218903 MDP0000222238 MDP0000222413 MDP0000222567 MDP0000222689 MDP0000223177 MDP0000223597 MDP0000223749 MDP0000224509 MDP0000224635 MDP0000224750 MDP0000225222 MDP0000225903 MDP0000226223 MDP0000227239 MDP0000228247 MDP0000228304 MDP0000228542 MDP0000228750 MDP0000229367 MDP0000230747 MDP0000231157 MDP0000231342
MDP0000231459 MDP0000232304 MDP0000232733 MDP0000233109 MDP0000233893 MDP0000234006 MDP0000235031 MDP0000235483 MDP0000235822 MDP0000236327 MDP0000236372 MDP0000236977 MDP0000238832 MDP0000238833 MDP0000242072 MDP0000242219 MDP0000242662 MDP0000243232 MDP0000243367 MDP0000243529 MDP0000243982 MDP0000244806 MDP0000245186 MDP0000247474 MDP0000248648
MDP0000249255 MDP0000249678 MDP0000249922 MDP0000250482 MDP0000250515 MDP0000251198 MDP0000251983 MDP0000252655 MDP0000254632 MDP0000254940 MDP0000255375 MDP0000257013 MDP0000257303 MDP0000258110 MDP0000258929 MDP0000259191 MDP0000259253 MDP0000259553 MDP0000259734 MDP0000261525 MDP0000261874 MDP0000262520 MDP0000263077 MDP0000265378 MDP0000266249
MDP0000267331 MDP0000267345 MDP0000268156 MDP0000268674 MDP0000270728 MDP0000271035 MDP0000271200 MDP0000273180 MDP0000274156 MDP0000274866 MDP0000274883 MDP0000275386 MDP0000276117 MDP0000276218 MDP0000276882 MDP0000276893 MDP0000277391 MDP0000277710 MDP0000277897 MDP0000278019 MDP0000278087 MDP0000278254 MDP0000278324 MDP0000278837 MDP0000278944
MDP0000279371 MDP0000279619 MDP0000279936 MDP0000281291 MDP0000281790 MDP0000282946 MDP0000283117 MDP0000283949 MDP0000285326 MDP0000285754 MDP0000287183 MDP0000287519 MDP0000287647 MDP0000287764 MDP0000287992 MDP0000289284 MDP0000289556 MDP0000290274 MDP0000291283 MDP0000291805 MDP0000292886 MDP0000294525 MDP0000295823 MDP0000296641 MDP0000297797
MDP0000298959 MDP0000299277 MDP0000300938 MDP0000300945 MDP0000302513 MDP0000302540 MDP0000303048 MDP0000303269 MDP0000304256 MDP0000304403 MDP0000304670 MDP0000306054 MDP0000306576 MDP0000306656 MDP0000308379 MDP0000308532 MDP0000308972 MDP0000309625 MDP0000310632 MDP0000311035 MDP0000312417 MDP0000312750 MDP0000313341 MDP0000313606 MDP0000314763
MDP0000314840 MDP0000315579 MDP0000316985 MDP0000317681 MDP0000318264 MDP0000318546 MDP0000318888 MDP0000319310 MDP0000319510 MDP0000320059 MDP0000320360 MDP0000321077 MDP0000321336 MDP0000321353 MDP0000321732 MDP0000322697 MDP0000324979 MDP0000332672 MDP0000333299 MDP0000335149 MDP0000337743 MDP0000338804 MDP0000340063 MDP0000340600 MDP0000345985
MDP0000349748 MDP0000352751 MDP0000354324 MDP0000354477 MDP0000354635 MDP0000355867 MDP0000356970 MDP0000359271 MDP0000359437 MDP0000359817 MDP0000364772 MDP0000365315 MDP0000369832 MDP0000370015 MDP0000377092 MDP0000382079 MDP0000385309 MDP0000391472 MDP0000394035 MDP0000394554 MDP0000397302 MDP0000399594 MDP0000404080 MDP0000408393 MDP0000412939
MDP0000419029 MDP0000421959 MDP0000422210 MDP0000422421 MDP0000428602 MDP0000428644 MDP0000434690 MDP0000439094 MDP0000451107 MDP0000453272 MDP0000480581 MDP0000484628 MDP0000494775 MDP0000499091 MDP0000499190 MDP0000503246 MDP0000505282 MDP0000506239 MDP0000523812 MDP0000526341 MDP0000526640 MDP0000527023 MDP0000551700 MDP0000554054 MDP0000565336
MDP0000571038 MDP0000571051 MDP0000575269 MDP0000576126 MDP0000577831 MDP0000578243 MDP0000595109 MDP0000598367 MDP0000615684 MDP0000616152 MDP0000617459 MDP0000617871 MDP0000632411 MDP0000635981 MDP0000639729 MDP0000643705 MDP0000653095 MDP0000665685 MDP0000665873 MDP0000667132 MDP0000667654 MDP0000674456 MDP0000679545 MDP0000681033 MDP0000689992
MDP0000700267 MDP0000710481 MDP0000710617 MDP0000711998 MDP0000716991 MDP0000719386 MDP0000720938 MDP0000726526 MDP0000730072 MDP0000731031 MDP0000755167 MDP0000760071 MDP0000763818 MDP0000765613 MDP0000774068 MDP0000774395 MDP0000778201 MDP0000784692 MDP0000787281 MDP0000789750 MDP0000799890 MDP0000800386 MDP0000803862 MDP0000805367 MDP0000808281
MDP0000813172 MDP0000817105 MDP0000817646 MDP0000821000 MDP0000822558 MDP0000823925 MDP0000825978 MDP0000827871 MDP0000829768 MDP0000840722 MDP0000843744 MDP0000844128 MDP0000845685 MDP0000846849 MDP0000849116 MDP0000858936 MDP0000858983 MDP0000862091 MDP0000864970 MDP0000885556 MDP0000885728 MDP0000888328 MDP0000902506 MDP0000902585 MDP0000910149
MDP0000912183 MDP0000922427 MDP0000923039 MDP0000928380 MDP0000928829 MDP0000929634 MDP0000930868 MDP0000931878 MDP0000940086 MDP0000943534 MDP0000945657
